Organism: Dyadobacter luticola. Proteins placed by automatic annotation (unreviewed entries).

Sub-pathway: (S)-tetrahydrodipicolinate from L-aspartate
Step 1 of 4: aspartate kinase (EC 2.7.2.4). Genes: FEN17_10625 (A0A5R9KUI8)
  L-aspartate + ATP = 4-phospho-L-aspartate + ADP [RHEA:23776]
Step 1 of 4: aspartate kinase (EC 2.7.2.4); homoserine dehydrogenase (EC 1.1.1.3). Genes: thrA (FEN17_19640, A0A5R9KRT1)
  L-aspartate + ATP = 4-phospho-L-aspartate + ADP [RHEA:23776]
  L-homoserine + NADP(+) = L-aspartate 4-semialdehyde + NADPH + H(+) [RHEA:15761]
  L-homoserine + NAD(+) = L-aspartate 4-semialdehyde + NADH + H(+) [RHEA:15757]
Step 2 of 4: aspartate-semialdehyde dehydrogenase (EC 1.2.1.11). Genes: asd (FEN17_24050, A0A5R9KNM2)
  L-aspartate 4-semialdehyde + phosphate + NADP(+) = 4-phospho-L-aspartate + NADPH + H(+) [RHEA:24284]
Step 3 of 4: 4-hydroxy-tetrahydrodipicolinate synthase (EC 4.3.3.7). Genes: dapA (FEN17_17470, A0A5R9KYS3)
  L-aspartate 4-semialdehyde + pyruvate = (2S,4S)-4-hydroxy-2,3,4,5-tetrahydrodipicolinate + H2O + H(+) [RHEA:34171]

Sub-pathway: DL-2,6-diaminopimelate from LL-2,6-diaminopimelate
Step 1 of 1: diaminopimelate epimerase (EC 5.1.1.7). Genes: dapF (FEN17_17360, A0A5R9KY30)
  (2S,6S)-2,6-diaminopimelate = meso-2,6-diaminopimelate [RHEA:15393]

Sub-pathway: L-lysine from DL-2,6-diaminopimelate
Step 1 of 1: diaminopimelate decarboxylase (EC 4.1.1.20). Genes: lysA (FEN17_20670, A0A5R9KS92)
  meso-2,6-diaminopimelate + H(+) = L-lysine + CO2 [RHEA:15101]

Pathway: L-lysine biosynthesis via DAP pathway (amino-acid biosynthesis) in Dyadobacter luticola.
